D-alanine biosynthesis in Paenibacillus anaericanus

Class: Amino-acid biosynthesis. Proteins placed by automatic annotation (unreviewed entries).

Sub-pathway: D-alanine from L-alanine
Step 1 of 1: alanine racemase (EC 5.1.1.1). Genes: alr (EJP82_10360, A0A3S1DWB5)
  L-alanine = D-alanine [RHEA:20249]
